Protoheme biosynthesis in Massariosphaeria phaeospora

Class: Porphyrin-containing compound metabolism. Proteins placed by automatic annotation (unreviewed entries).

Sub-pathway: protoheme from protoporphyrin-IX
Step 1 of 1: protoporphyrin ferrochelatase (EC 4.98.1.1). Genes: BDV95DRAFT_555497 (A0A7C8HZM1)
  heme b + 2 H(+) = protoporphyrin IX + Fe(2+) [RHEA:22584]
